1,6-anhydro-N-acetylmuramate degradation in Klebsiella pneumoniae subsp. ozaenae

Class: Amino-sugar metabolism. Proteins placed by automatic annotation (unreviewed entries).

Member: anhydro-N-acetylmuramic acid kinase (EC 2.7.1.170). Genes: anmK (NCTC5050_04520, A0A378B5B3)
  1,6-anhydro-N-acetyl-beta-muramate + ATP + H2O = N-acetyl-D-muramate 6-phosphate + ADP + H(+) [RHEA:24952]
Member: N-acetylmuramic acid 6-phosphate etherase (EC 4.2.1.126). Genes: murQ_1 (NCTC5050_03123, A0A377YU07)
  N-acetyl-D-muramate 6-phosphate + H2O = N-acetyl-D-glucosamine 6-phosphate + (R)-lactate [RHEA:26410]
